A KEGG organism pathway
Organism: Gluconobacter japonicus (Prokaryotes > Bacteria > Alphaproteobacteria > Gluconobacter)
Projected from a reference pathway through KEGG orthologs, so not all of it need apply to this organism.
Only part of this genome's gene assignments is listed here.

Genes
trpE (ACQW08_05065): anthranilate synthase component I [K01657; EC 4.1.3.27]
secE (ACQW08_11450): preprotein translocase subunit SecE [K03073]
secG (ACQW08_05080): preprotein translocase subunit SecG [K03075]
secY (ACQW08_02040): preprotein translocase subunit SecY [K03076]
ftsY (ACQW08_00840): fused signal recognition particle receptor [K03110]
yajC (ACQW08_09315): preprotein translocase subunit YajC [K03210]

The pathway described above: Quorum sensing - Gluconobacter japonicus
KEGG pathway gjo02024
Class: Cellular Processes > Cellular community - prokaryotes
